Tryptophan metabolism - Clostridium ljungdahlii
KEGG pathway clj00380
Organism: Clostridium ljungdahlii (Prokaryotes > Bacteria > Clostridia > Clostridium)
Derived from the reference map by orthology, which does not show that the pathway is active here.
Class: Metabolism > Amino acid metabolism

[Reactions]
- 2-Oxoadipate => Glutaryl-CoA. 2-Oxoadipate + CoA + NAD+ <=> Glutaryl-CoA + CO2 + NADH + H+ (R01933, EC 1.2.1.-). Catalysed by dihydrolipoyl dehydrogenase: CLJU_c37600.
- Acetoacetyl-CoA => Acetyl-CoA. 2 Acetyl-CoA <=> CoA + Acetoacetyl-CoA (R00238, EC 2.3.1.9). Catalysed by acetyl-CoA C-acetyltransferase: CLJU_c23630.
